Organism: Rattus norvegicus

Inferred computationally, by protein orthology, from the curated human pathway; names of forms and residue numbers follow that pathway's proteins.

Steps (the source gives no order):

Step 1. B4GALNT2 transfers GalNAc from UDP-GalNAc to Sial-Gal-GlcNAc-Gal to form the Sd(a) antigen on UMOD
Reaction: UMOD {galactosylated residue} + UDP-Gal → Sda-UMOD + UDP
Compartment: Golgi lumen
Catalysed by: B4GALNT2 [Golgi membrane], acetylgalactosaminyltransferase activity (EC 2.4.1)
Where:
  UDP-Gal = UDP-alpha-D-galactose(2-)
  Sda-UMOD: with galactosylated residue
PMID: 24112972, 7072193, 12678917, 6156677, 14688233, 20798515

Step 2. PALM-C36-ASGR1:PALM-C54,58-ASGR2 binds desialated glycoproteins
Reaction: PALM-C36-ASGR1:PALM-C54,58-ASGR2 [plasma membrane] + proteoglycan [extracellular region] → PALM-C36-ASGR1:PALM-C54,58-ASGR2:proteoglycan [plasma membrane]
Where:
  PALM-C36-ASGR1:PALM-C54,58-ASGR2 = complex of PALM-C54,58-ASGR2, PALM-C36-ASGR1 (Asgr1)
  PALM-C54,58-ASGR2: with N-palmitoyl-L-cysteine at 54, N-palmitoyl-L-cysteine at 58
  PALM-C36-ASGR1 (Asgr1): with N-palmitoyl-L-cysteine at 36
  PALM-C36-ASGR1:PALM-C54,58-ASGR2:proteoglycan = complex of PALM-C36-ASGR1:PALM-C54,58-ASGR2, proteoglycan
PMID: 2834401, 12171918, 12089159

Participating genes (sub-pathways included) (244): A0A8I6A0T5, A0A8I6AHG2, A0A8I6AIV4, A0A8I6ASW5, Actr10, Actr1a, Alg1, Alg12, Alg13, Alg14, Alg2, Alg3, Alg6, Alg8, Alg9, Amdhd2, Amfr, Ank1, Ankrd28, Arcn1, Areg, Arf1, Arf3, Arf4, Arf5, Arfgap1, Arfgap2, Arfgap3, Asgr1, Asgr2, B1H249, B4galnt2, B4galt2, B4galt3, B4galt4, B4galt5, B4galt6, B5DF86, Bet1, Bet1l, Calr, Canx, Cd55, Cd59b, Chst10, Cmas, Cnih1, Cnih2, Cnih3, Cog1, Cog2, Cog3, Cog4, Cog5, Cog6, Cog7, Col7a1, Copa, Copb1, Copb2, Cope, Copg1, Copg2, Copz1, Copz2, Csnk1d, Ctsa, Ctsc, Ctsz, D4A746, D4ADD8, Dctn1, Dctn2, Dctn4, Dhdds, Dhrsx, Dolk, Dolpp1, Dpagt1, Dpm1, Dpm2, Dpm3, Dync1h1, Dync1i1, Dync1i2, Dync1li1, Dync1li2, Dynll1, Dynll2, Engase, F8, Fcsk, Folr1, Fpgt, Fuca1, Fuom, Fut8, Gbf1, Gfpt1, Gfpt2, Gfus, Glb1, Gmds, Gmppa, Gne, Golga2, Golgb1, Gorasp1, Gosr1, Gosr2, Gria1, Ins1, Ins2, Kdelr1, Kdelr2, Kdelr3, Lman1, Lman1l, Lman2, Lman2l, M0R3S2, M0R3S4, Man1a1, Man1a2, Man1c1, Man2a1, Man2a2, Manea, Mcfd2, Mgat1, Mgat2, Mgat3, Mgat4a, Mgat4b, Mgat4c, Mgat5, Mia2, Mia3, Mpdu1, Mpi, Mvd, Nagk, Nanp, Nans, Napa, Napb, Napg, Neu1, Neu2, Neu3, Neu4, Ngly1, Npl, Nsf, Nudt14, Nus1, Pdia3, Pgm3, Pmm2, Ppp6c, Ppp6r3, Preb, Psmc1, Q4QQS6, Q5RK25, Q6AXR1, Q6ZXC7, Rab1a, Rab1b, Rad23b, Renbp, Rps27a, Sar1b, Scfd1, Sec13, Sec16a, Sec16b, Sec22a, Sec23a, Sec23ip, Sec24a, Sec24b, Sec24c, Sec24d, Sec31a, Sec31b, Serpina1, Slc17a5, Slc35a1, Slc35c1, Spta1, Sptan1, Sptb, Sptbn1, Sptbn2, Sptbn4, Sptbn5, Srd5a3, St3gal1, St3gal2, St3gal3, St3gal4, St3gal5, St3gal6, St6gal1, St6gal2, St6galnac1, St6galnac2, St6galnac3, St6galnac5, St8sia1, St8sia2, St8sia3, St8sia4, St8sia5, Stx17, Stx5, Tfg, Tgfa, Tmed10, Tmed2, Tmed3, Tmed7, Tmed9, Tmem115, Trappc1, Trappc10, Trappc2, Trappc2l, Trappc3, Trappc4, Trappc5, Trappc6a, Trappc6b, Trappc9, Uap1, Uba52, Ubb, Ubc, Ubxn1, Umod, Uso1, Vcp, Ykt6

These steps make up the pathway: Asparagine N-linked glycosylation
Reactome R-RNO-446203; GO: protein N-linked glycosylation (GO:0006487)

Parent pathway: Post-translational protein modification
Sub-pathways:
- Biosynthesis of the N-glycan precursor (dolichol lipid-linked oligosaccharide, LLO) and transfer to a nascent protein
- Transport to the Golgi and subsequent modification
- N-glycan trimming in the ER and Calnexin/Calreticulin cycle

PMID: 19616933, 10580125, 16807922, 19647993